Glutathione metabolism - Thermomonas sp. HDW16
KEGG pathway theh00480
Organism: Thermomonas sp. HDW16 (Prokaryotes > Bacteria > other Gammaproteobacteria > Thermomonas)
Projected from a reference pathway through KEGG orthologs, so not all of it need apply to this organism.
Class: Metabolism > Metabolism of other amino acids

Glutathione biosynthesis, glutamate => glutathione (module M00118, complete in this genome):
1) L-Glutamate => gamma-L-Glutamyl-L-cysteine. ATP + L-Glutamate + L-Cysteine <=> ADP + Orthophosphate + gamma-L-Glutamyl-L-cysteine (R00894, EC 6.3.2.2). Catalysed by glutamate---cysteine ligase: G7079_02485.
2) gamma-L-Glutamyl-L-cysteine => Glutathione. ATP + gamma-L-Glutamyl-L-cysteine + Glycine <=> ADP + Orthophosphate + Glutathione (R00497, EC 6.3.2.3). Catalysed by glutathione synthase: gshB (G7079_11830).

Further reactions:
Glutathione => Glutathione disulfide. Hydrogen peroxide + 2 Glutathione <=> Glutathione disulfide + 2 H2O (R00274, EC 1.11.1.9). Catalysed by glutathione peroxidase: G7079_08135, G7079_06775.
Glutathione => Cys-Gly + L-Glutamate. Glutathione + H2O <=> Cys-Gly + L-Glutamate (R00494, EC 3.4.19.13). Catalysed by gamma-glutamyltranspeptidase / glutathione hydrolase: ggt (G7079_04830).
Cys-Gly => Glycine + L-Cysteine. Cys-Gly + H2O <=> L-Cysteine + Glycine (R00899, EC 3.4.11.1). Catalysed by leucyl aminopeptidase: G7079_12490, G7079_13255.
Glutathione + L-Amino acid => (5-L-Glutamyl)-L-amino acid + Cys-Gly. Glutathione + L-Amino acid <=> Cys-Gly + (5-L-Glutamyl)-L-amino acid (R01262, EC 2.3.2.2). Catalysed by gamma-glutamyltranspeptidase / glutathione hydrolase: ggt.
RX + Glutathione => R-S-Glutathione. RX + Glutathione <=> Halide + R-S-Glutathione (R03522, EC 2.5.1.18). Catalysed by glutathione S-transferase: G7079_08855, G7079_11075, G7079_06260, G7079_06730, G7079_06865.
R-S-Glutathione => R-S-Cysteinylglycine + L-Glutamate. R-S-Glutathione + H2O <=> R-S-Cysteinylglycine + L-Glutamate (R03916, EC 2.3.2.2). Catalysed by gamma-glutamyltranspeptidase / glutathione hydrolase: ggt.
R-S-Cysteinylglycine => S-Substituted L-cysteine + Glycine. R-S-Cysteinylglycine + H2O <=> S-Substituted L-cysteine + Glycine (R04951, EC 3.4.11.1). Catalysed by leucyl aminopeptidase: G7079_12490, G7079_13255.
Glutathione => Glutathione disulfide. 2 Glutathione + ROOH <=> Glutathione disulfide + H2O + ROH (R12578, EC 1.11.1.27). Catalysed by glutaredoxin/glutathione-dependent peroxiredoxin: G7079_08240.
NADP+ => NADPH. Isocitrate + NADP+ <=> 2-Oxoglutarate + CO2 + NADPH + H+ (R00267, EC 1.1.1.42). Catalysed by isocitrate dehydrogenase: G7079_01335.
NADP+ => NADPH. beta-D-Glucose 6-phosphate + NADP+ <=> D-Glucono-1,5-lactone 6-phosphate + NADPH + H+ (R02736, EC 1.1.1.363, 1.1.1.49). Catalysed by glucose-6-phosphate 1-dehydrogenase: zwf (G7079_06385).
Putrescine => Spermidine. S-Adenosylmethioninamine + Putrescine <=> 5'-Methylthioadenosine + Spermidine (R01920, EC 2.5.1.16). Catalysed by spermidine synthase: speE (G7079_02090).
Cadaverine => Aminopropylcadaverine. S-Adenosylmethioninamine + Cadaverine <=> 5'-Methylthioadenosine + Aminopropylcadaverine (R08359, EC 2.5.1.16). Catalysed by spermidine synthase: speE.

Modules complete in this genome:
Glutathione biosynthesis, glutamate => glutathione (M00118)
